# DNA damage response > homologous recombination repair (HR) > Smc5-Smc6 complex > NSE2-SMC5-SMC6 subcomplex > SUMO-ligase component HYP2/NSE2

Organism: Trochodendron aralioides
Source: MapMan bin assignment (PLAZA 5.0)

Genes assigned to this bin (1):
- TAR627G0129

Identifier: 14.3.6.1.3
Parent bin: DNA damage response > homologous recombination repair (HR) > Smc5-Smc6 complex > NSE2-SMC5-SMC6 subcomplex
